A KEGG organism pathway
Organism: Sinorhizobium meliloti GR4 (Prokaryotes > Bacteria > Alphaproteobacteria > Sinorhizobium)
Genes are placed on KEGG's reference pathway by orthology. The organism may not use every step.

Reaction sequence 1 (genes listed for only part of it):
(1) L-Aspartate => 4-Phospho-L-aspartate. ATP + L-Aspartate <=> ADP + 4-Phospho-L-aspartate (R00480, EC 2.7.2.4). Catalysed by aspartate kinase: C770_GR4Chr2724.
(2) 4-Phospho-L-aspartate => L-Aspartate 4-semialdehyde. L-Aspartate 4-semialdehyde + Orthophosphate + NADP+ <=> 4-Phospho-L-aspartate + NADPH + H+ (R02291, EC 1.2.1.11). Catalysed by aspartate-semialdehyde dehydrogenase: C770_GR4Chr3407.
(3) L-Aspartate 4-semialdehyde <=> L-Homoserine. L-Homoserine + NAD+ <=> L-Aspartate 4-semialdehyde + NADH + H+ (R01773, EC 1.1.1.3). Catalysed by homoserine dehydrogenase: C770_GR4Chr1773. Alternatively: L-Homoserine + NADP+ <=> L-Aspartate 4-semialdehyde + NADPH + H+ (R01775, EC 1.1.1.3). Catalysed by homoserine dehydrogenase: C770_GR4Chr1773.
(4) L-Homoserine <=> O-Succinyl-L-homoserine. Succinyl-CoA + L-Homoserine <=> CoA + O-Succinyl-L-homoserine (R01777, EC 2.3.1.46). Catalysed by homoserine O-succinyltransferase/O-acetyltransferase: C770_GR4Chr3264.
(5) O-Succinyl-L-homoserine => L-Cystathionine. O-Succinyl-L-homoserine + L-Cysteine <=> L-Cystathionine + Succinate (R03260, EC 2.5.1.48). Catalysed by cystathionine gamma-synthase: C770_GR4Chr0084.
(6) From the product of step 3: L-Homoserine => O-Phospho-L-homoserine. Reaction R01771. No gene is listed for this step.
(7) O-Phospho-L-homoserine => L-Cystathionine. Reaction R13363. No gene is listed for this step.
(8) L-Cystathionine => L-Homocysteine. L-Cystathionine + H2O <=> L-Homocysteine + Ammonia + Pyruvate (R01286, EC 4.4.1.13). Catalysed by cysteine-S-conjugate beta-lyase: C770_GR4Chr1497.
(9) L-Homocysteine => L-Methionine. 5-Methyltetrahydrofolate + L-Homocysteine <=> Tetrahydrofolate + L-Methionine (R00946, EC 2.1.1.13). Catalysed by 5-methyltetrahydrofolate--homocysteine methyltransferase: C770_GR4Chr2026, C770_GR4Chr2041, C770_GR4Chr3117.

Reaction sequence 2:
(1) L-Serine <=> O-Acetyl-L-serine. L-Serine + Acetyl-CoA <=> O-Acetyl-L-serine + CoA (R00586, EC 2.3.1.30). Catalysed by serine O-acetyltransferase: C770_GR4Chr1501.
(2) O-Acetyl-L-serine + Hydrogen sulfide => L-Cysteine. O-Acetyl-L-serine + Hydrogen sulfide <=> L-Cysteine + Acetate (R00897, EC 2.5.1.47). Catalysed by cysteine synthase: C770_GR4Chr0348, C770_GR4Chr1656.

Reaction sequence 3 (genes listed for only part of it):
(1) L-Methionine => S-Adenosyl-L-methionine. Orthophosphate + Diphosphate + S-Adenosyl-L-methionine <=> ATP + L-Methionine + H2O (R00177, EC 2.5.1.6). Catalysed by S-adenosylmethionine synthetase: C770_GR4Chr0420.
(2) S-Adenosyl-L-methionine => S-Adenosyl-L-homocysteine. S-Adenosyl-L-methionine + DNA cytosine <=> S-Adenosyl-L-homocysteine + 5-Methylcytosine in DNA (R04858, EC 2.1.1.37). Catalysed by DNA (cytosine-5)-methyltransferase 1: C770_GR4pA023.
(3) S-Adenosyl-L-homocysteine => L-Homocysteine. S-Adenosyl-L-homocysteine + H2O <=> Adenosine + L-Homocysteine (R00192, EC 3.13.2.1). Catalysed by adenosylhomocysteinase: C770_GR4Chr0039.
(4) L-Serine + L-Homocysteine => L-Cystathionine. Reaction R01290. No gene is listed for this step.

Further reactions:
5'-Methylthioadenosine => 5-Methylthio-D-ribose. 5'-Methylthioadenosine + H2O <=> Adenine + 5-Methylthio-D-ribose (R01401, EC 3.2.2.9). Catalysed by adenosylhomocysteine nucleosidase: C770_GR4Chr0323.
5-Methylthio-D-ribose => S-Methyl-5-thio-D-ribose 1-phosphate. ATP + 5-Methylthio-D-ribose <=> ADP + S-Methyl-5-thio-D-ribose 1-phosphate (R04143, EC 2.7.1.100). Catalysed by 5-methylthioribose kinase: C770_GR4pD0086.
5'-Methylthioadenosine => S-Methyl-5-thio-D-ribose 1-phosphate. 5'-Methylthioadenosine + Orthophosphate <=> Adenine + S-Methyl-5-thio-D-ribose 1-phosphate (R01402, EC 2.4.2.28). Catalysed by purine-nucleoside/S-methyl-5'-thioadenosine phosphorylase / adenosine deaminase: C770_GR4Chr2450.
S-Methyl-5-thio-D-ribose 1-phosphate <=> S-Methyl-5-thio-D-ribulose 1-phosphate (R04420, EC 5.3.1.23). Catalysed by methylthioribose-1-phosphate isomerase: C770_GR4pD0085.
4-Methylthio-2-oxobutanoic acid => L-Methionine. 4-Methylthio-2-oxobutanoic acid + L-Glutamate <=> L-Methionine + 2-Oxoglutarate (R07396, EC 2.6.1.57). Catalysed by aromatic-amino-acid transaminase: C770_GR4Chr0315.
S-Adenosyl-L-homocysteine => S-Ribosyl-L-homocysteine. S-Adenosyl-L-homocysteine + H2O <=> S-Ribosyl-L-homocysteine + Adenine (R00194, EC 3.2.2.9). Catalysed by adenosylhomocysteine nucleosidase: C770_GR4Chr0323.
L-Methionine => Methanethiol. L-Methionine + H2O <=> Methanethiol + Ammonia + 2-Oxobutanoate (R00654, EC 4.4.1.11). Catalysed by methionine-gamma-lyase: C770_GR4Chr2337.
Methanethiol => L-Methionine. O-Acetyl-L-homoserine + Methanethiol <=> L-Methionine + Acetate (R00651, EC 2.5.1.49). Catalysed by O-acetylhomoserine (thiol)-lyase: C770_GR4Chr1263.
S-Adenosyl-L-methionine => N-Acyl-L-homoserine lactone + 5'-Methylthioadenosine. Acyl-[acyl-carrier protein] + S-Adenosyl-L-methionine <=> Acyl-carrier protein + 5'-Methylthioadenosine + N-Acyl-L-homoserine lactone (R08940, EC 2.3.1.184). Catalysed by acyl homoserine lactone synthase: C770_GR4Chr1894.
L-Homoserine => O-Acetyl-L-homoserine. Acetyl-CoA + L-Homoserine <=> CoA + O-Acetyl-L-homoserine (R01776, EC 2.3.1.31). Catalysed by homoserine O-succinyltransferase/O-acetyltransferase: C770_GR4Chr3264.
O-Acetyl-L-homoserine => L-Homocysteine. O-Acetyl-L-homoserine + Hydrogen sulfide <=> L-Homocysteine + Acetate (R01287, EC 2.5.1.49). Catalysed by O-acetylhomoserine (thiol)-lyase: C770_GR4Chr1263.
O-Acetyl-L-homoserine => L-Homocysteine. O-Acetyl-L-homoserine + Thiosulfate + Thioredoxin + H+ <=> L-Homocysteine + Sulfite + Thioredoxin disulfide + Acetate (R02026). Catalysed by cystathionine gamma-synthase: C770_GR4Chr0084; O-acetylhomoserine (thiol)-lyase: C770_GR4Chr1263.
O-Acetyl-L-homoserine => L-Cystathionine. O-Acetyl-L-homoserine + L-Cysteine <=> L-Cystathionine + Acetate (R03217, EC 2.5.1.48). Catalysed by cystathionine gamma-synthase: C770_GR4Chr0084.
O-Succinyl-L-homoserine => 2-Oxobutanoate. O-Succinyl-L-homoserine + H2O <=> 2-Oxobutanoate + Succinate + Ammonia (R00999, EC 2.5.1.48). Catalysed by cystathionine gamma-synthase: C770_GR4Chr0084.
2-Oxobutanoate <=> (S)-2-Aminobutanoate. (S)-2-Aminobutanoate + 2-Oxoglutarate <=> 2-Oxobutanoate + L-Glutamate (R10991, EC 2.6.1.42). Catalysed by branched-chain amino acid aminotransferase: C770_GR4Chr0228, C770_GR4Chr0974.
(S)-2-Aminobutanoate => gamma-L-Glutamyl-L-2-aminobutyrate. ATP + L-Glutamate + (S)-2-Aminobutanoate <=> ADP + Orthophosphate + gamma-L-Glutamyl-L-2-aminobutyrate (R10993, EC 6.3.2.2). Catalysed by glutamate---cysteine ligase: C770_GR4Chr0766.
gamma-L-Glutamyl-L-2-aminobutyrate => Ophthalmate. ATP + gamma-L-Glutamyl-L-2-aminobutyrate + Glycine <=> ADP + Orthophosphate + Ophthalmate (R10994, EC 6.3.2.3). Catalysed by glutathione synthase: C770_GR4Chr0346, C770_GR4pD0556.
O-Succinyl-L-homoserine => L-Homocysteine. O-Succinyl-L-homoserine + Hydrogen sulfide <=> L-Homocysteine + Succinate (R01288, EC 2.5.1.48, 2.5.1.-). Catalysed by cystathionine gamma-synthase: C770_GR4Chr0084; O-succinylhomoserine sulfhydrylase: C770_GR4Chr0518.
L-Cysteine <=> Pyruvate. L-Cysteine + H2O <=> Hydrogen sulfide + Pyruvate + Ammonia (R00782, EC 4.4.1.13). Catalysed by cysteine-S-conjugate beta-lyase: C770_GR4Chr1497.
3-Sulfino-L-alanine => 3-Sulfinylpyruvate. 3-Sulfino-L-alanine + 2-Oxoglutarate <=> 3-Sulfinylpyruvate + L-Glutamate (R02619, EC 2.6.1.1). Catalysed by aspartate aminotransferase: C770_GR4Chr2430, C770_GR4Chr3382.
Mercaptopyruvate => Pyruvate. Mercaptopyruvate + Thioredoxin <=> Hydrogen sulfide + Pyruvate + Thioredoxin disulfide (R03105, EC 2.8.1.2). Catalysed by thiosulfate/3-mercaptopyruvate sulfurtransferase: C770_GR4Chr1658, C770_GR4pD0597.
L-Cysteine <=> Mercaptopyruvate. L-Cysteine + 2-Oxoglutarate <=> Mercaptopyruvate + Glutamate (R00896, EC 2.6.1.1). Catalysed by aspartate aminotransferase: C770_GR4Chr2430, C770_GR4Chr3382.
L-Cysteate <=> 3-Sulfopyruvate. L-Cysteate + 2-Oxoglutarate <=> 3-Sulfopyruvate + L-Glutamate (R02433, EC 2.6.1.1). Catalysed by aspartate aminotransferase: C770_GR4Chr2430, C770_GR4Chr3382.
L-Cystine => Thiocysteine. L-Cystine + H2O <=> Pyruvate + Ammonia + Thiocysteine (R02408, EC 4.4.1.13). Catalysed by cysteine-S-conjugate beta-lyase: C770_GR4Chr1497.
L-Serine => Dehydroalanine. L-Serine <=> Dehydroalanine + H2O (R00590, EC 4.3.1.17). Catalysed by L-serine dehydratase: C770_GR4Chr1427.
O-Phospho-L-serine <=> 3-Phosphonooxypyruvate. O-Phospho-L-serine + 2-Oxoglutarate <=> 3-Phosphonooxypyruvate + L-Glutamate (R04173, EC 2.6.1.52). Catalysed by phosphoserine aminotransferase: C770_GR4Chr2855.
3-Phosphonooxypyruvate <=> 3-Phospho-D-glycerate. 3-Phospho-D-glycerate + NAD+ <=> 3-Phosphonooxypyruvate + NADH + H+ (R01513, EC 1.1.1.95). Catalysed by D-3-phosphoglycerate dehydrogenase / 2-oxoglutarate reductase: C770_GR4Chr2292, C770_GR4Chr2658, C770_GR4Chr2854, C770_GR4pC0650.
O-Phospho-L-serine => L-Cysteine. O-Phospho-L-serine + Hydrogen sulfide <=> L-Cysteine + Orthophosphate (R07274, EC 2.5.1.47). Catalysed by cysteine synthase: C770_GR4Chr0348, C770_GR4Chr1656.
1-Aminocyclopropane-1-carboxylate => 2-Oxobutanoate. 1-Aminocyclopropane-1-carboxylate + H2O <=> 2-Oxobutanoate + Ammonia (R00997, EC 3.5.99.7). Catalysed by 1-aminocyclopropane-1-carboxylate deaminase: C770_GR4pB053.
(2R)-3-Sulfolactate <=> 3-Sulfopyruvate. (2R)-3-Sulfolactate + NAD+ <=> 3-Sulfopyruvate + NADH + H+ (R07136, EC 1.1.1.37). Catalysed by malate dehydrogenase: C770_GR4Chr3193.
(2R)-3-Sulfolactate <=> 3-Sulfopyruvate. (2R)-3-Sulfolactate + NADP+ <=> 3-Sulfopyruvate + NADPH + H+ (R07137, EC 1.1.1.338). Catalysed by (2R)-3-sulfolactate dehydrogenase (NADP+): C770_GR4pC0580.

Name of this pathway: Cysteine and methionine metabolism - Sinorhizobium meliloti GR4
KEGG pathway smeg00270
Class: Metabolism > Amino acid metabolism

Modules complete in this genome:
Cysteine biosynthesis, serine => cysteine (M00021)
Methionine biosynthesis, aspartate => homoserine => methionine (M00017)
